Reactions with no subsystem in Saccharomyces cerevisiae S288C (part 21 of 24)
Subsystem of ecModel (Yeast-Species-GEMs, ec_Saccharomyces_cerevisiae_GEM), a genome-scale metabolic model of Saccharomyces cerevisiae S288C. It holds 4621 reactions and 1203 genes.

- L-arabinitol [cytoplasm] -> L-arabinitol [extracellular]. L-arabinitol transport (reversible), no gene assigned.
- L-arabinose [extracellular] -> L-arabinose [cytoplasm]. L-arabinoase transport, encoded by HXT15 [YDL245C] or HXT7 [YDR342C] or HXT6 [YDR343C] or HXT3 [YDR345C] or HXT13 [YEL069C] or HXT10 [YFL011W] or HXT4 [YHR092C] or HXT1 [YHR094C] or HXT5 [YHR096C] or HXT8 [YJL214W] or HXT9 [YJL219W] or HXT16 [YJR158W] or GAL2 [YLR081W] or HXT2 [YMR011W] or HXT17 [YNR072W] or HXT11 [YOL156W].
- L-arabinose [cytoplasm] -> L-arabinose [extracellular]. L-arabinoase transport (reversible), encoded by HXT15 [YDL245C] or HXT7 [YDR342C] or HXT6 [YDR343C] or HXT3 [YDR345C] or HXT13 [YEL069C] or HXT10 [YFL011W] or HXT4 [YHR092C] or HXT1 [YHR094C] or HXT5 [YHR096C] or HXT8 [YJL214W] or HXT9 [YJL219W] or HXT16 [YJR158W] or GAL2 [YLR081W] or HXT2 [YMR011W] or HXT17 [YNR072W] or HXT11 [YOL156W].
- erythro-4-hydroxy-L-glutamic acid [cytoplasm] -> erythro-4-hydroxy-L-glutamic acid [mitochondrion]. L-erythro-4-hydroxyglutamate transport, no gene assigned.
- erythro-4-hydroxy-L-glutamic acid [mitochondrion] -> erythro-4-hydroxy-L-glutamic acid [cytoplasm]. L-erythro-4-hydroxyglutamate transport (reversible), no gene assigned.
- erythro-4-hydroxy-L-glutamic acid [cytoplasm] -> erythro-4-hydroxy-L-glutamic acid [peroxisome]. L-erythro-4-hydroxyglutamate transport, no gene assigned.
- erythro-4-hydroxy-L-glutamic acid [peroxisome] -> erythro-4-hydroxy-L-glutamic acid [cytoplasm]. L-erythro-4-hydroxyglutamate transport (reversible), no gene assigned.
- L-glutamic 5-semialdehyde -> 1-pyrroline-5-carboxylate + H+ + H2O in the cytoplasm. L-glutamate 5-semialdehyde dehydratase, no gene assigned.
- 1-pyrroline-5-carboxylate + H+ + H2O -> L-glutamic 5-semialdehyde in the cytoplasm. L-glutamate 5-semialdehyde dehydratase (reversible), no gene assigned.
- L-homoserine [extracellular] -> L-homoserine [cytoplasm]. L-homoserine transport, no gene assigned.
- L-homoserine [cytoplasm] -> L-homoserine [extracellular]. L-homoserine transport (reversible), no gene assigned.
- L-glucitol [extracellular] -> L-glucitol [cytoplasm]. L-sorbitol transport, encoded by HXT15 [YDL245C] or HXT7 [YDR342C] or HXT6 [YDR343C] or HXT3 [YDR345C] or HXT13 [YEL069C] or HXT10 [YFL011W] or HXT4 [YHR092C] or HXT1 [YHR094C] or HXT5 [YHR096C] or HXT8 [YJL214W] or HXT9 [YJL219W] or HXT16 [YJR158W] or GAL2 [YLR081W] or HXT2 [YMR011W] or HXT17 [YNR072W] or HXT11 [YOL156W].
- L-glucitol [cytoplasm] -> L-glucitol [extracellular]. L-sorbitol transport (reversible), encoded by HXT15 [YDL245C] or HXT7 [YDR342C] or HXT6 [YDR343C] or HXT3 [YDR345C] or HXT13 [YEL069C] or HXT10 [YFL011W] or HXT4 [YHR092C] or HXT1 [YHR094C] or HXT5 [YHR096C] or HXT8 [YJL214W] or HXT9 [YJL219W] or HXT16 [YJR158W] or GAL2 [YLR081W] or HXT2 [YMR011W] or HXT17 [YNR072W] or HXT11 [YOL156W].
- mannan [cytoplasm] -> mannan [endoplasmic reticulum]. mannan transport, no gene assigned.
- mannan [endoplasmic reticulum] -> mannan [cytoplasm]. mannan transport (reversible), no gene assigned.
- palmitoyl-CoA [cytoplasm] -> palmitoyl-CoA [endoplasmic reticulum]. palmitoyl-CoA transport, no gene assigned.
- palmitoyl-CoA [endoplasmic reticulum] -> palmitoyl-CoA [cytoplasm]. palmitoyl-CoA transport (reversible), no gene assigned.
- palmitoyl-CoA [cytoplasm] -> palmitoyl-CoA [endoplasmic reticulum membrane]. palmitoyl-CoA transport, cytoplasm-ER membrane, no gene assigned.
- palmitoyl-CoA [endoplasmic reticulum membrane] -> palmitoyl-CoA [cytoplasm]. palmitoyl-CoA transport, cytoplasm-ER membrane (reversible), no gene assigned.
- palmitoyl-CoA [cytoplasm] -> palmitoyl-CoA [lipid particle]. palmitoyl-CoA transport, cytoplasm-lipid particle, no gene assigned.
- palmitoyl-CoA [lipid particle] -> palmitoyl-CoA [cytoplasm]. palmitoyl-CoA transport, cytoplasm-lipid particle (reversible), no gene assigned.
- phenylacetaldehyde [cytoplasm] -> phenylacetaldehyde [extracellular]. phenylacetaldehyde transport, no gene assigned.
- phenylacetaldehyde [extracellular] -> phenylacetaldehyde [cytoplasm]. phenylacetaldehyde transport (reversible), no gene assigned.
- phenylacetaldehyde [cytoplasm] -> phenylacetaldehyde [mitochondrion]. phenylacetaldehyde transport, no gene assigned.
- phenylacetaldehyde [mitochondrion] -> phenylacetaldehyde [cytoplasm]. phenylacetaldehyde transport (reversible), no gene assigned.
- protoporphyrinogen [cytoplasm] -> protoporphyrinogen [mitochondrion]. protoporphyrinogen IX transport, no gene assigned.
- protoporphyrinogen [mitochondrion] -> protoporphyrinogen [cytoplasm]. protoporphyrinogen IX transport (reversible), no gene assigned.
- PRPP [cytoplasm] -> PRPP [mitochondrion]. PRPP transport, no gene assigned.
- PRPP [mitochondrion] -> PRPP [cytoplasm]. PRPP transport (reversible), no gene assigned.
- ATP + pyridoxamine -> ADP + H+ + pyridoxamine 5'-phosphate in the cytoplasm. pyridoxamine kinase, no gene assigned.
- H2O + pyridoxamine 5'-phosphate -> phosphate + pyridoxamine in the cytoplasm. pyridoxamine phosphatase, no gene assigned.
- squalene [cytoplasm] -> squalene [endoplasmic reticulum]. squalene transport, no gene assigned.
- squalene [endoplasmic reticulum] -> squalene [cytoplasm]. squalene transport (reversible), no gene assigned.
- (S)-2,3-epoxysqualene [endoplasmic reticulum] -> (S)-2,3-epoxysqualene [cytoplasm]. squalene-2,3-epoxide transport, no gene assigned.
- (S)-2,3-epoxysqualene [cytoplasm] -> (S)-2,3-epoxysqualene [endoplasmic reticulum]. squalene-2,3-epoxide transport (reversible), no gene assigned.
- ATP + thymidine -> ADP + dTMP + H+ in the cytoplasm. thymidine kinase (ATP:thymidine), no gene assigned.
- thymidine [extracellular] -> thymidine [cytoplasm]. thymidine transport, no gene assigned.
- thymidine [cytoplasm] -> thymidine [extracellular]. thymidine transport (reversible), no gene assigned.
- tryptophol [cytoplasm] -> tryptophol [extracellular]. tryptophol transport, no gene assigned.
- tryptophol [extracellular] -> tryptophol [cytoplasm]. tryptophol transport (reversible), no gene assigned.
- tryptophol [cytoplasm] -> tryptophol [mitochondrion]. tryptophol transport, no gene assigned.
- tryptophol [mitochondrion] -> tryptophol [cytoplasm]. tryptophol transport (reversible), no gene assigned.
- 9H-xanthine [extracellular] -> 9H-xanthine [cytoplasm]. xanthine transport, no gene assigned.
- 9H-xanthine [cytoplasm] -> 9H-xanthine [extracellular]. xanthine transport (reversible), no gene assigned.
- 14-demethyllanosterol [extracellular] -> 14-demethyllanosterol [cytoplasm]. 14-demethyllanosterol transport, no gene assigned.
- 14-demethyllanosterol [cytoplasm] -> 14-demethyllanosterol [extracellular]. 14-demethyllanosterol transport (reversible), no gene assigned.
- butyrate [extracellular] -> butyrate [cytoplasm]. butyrate (n-C4:0) transport, encoded by QDR1 [YIL120W] or QDR2 [YIL121W] or AQR1 [YNL065W].
- butyrate [cytoplasm] -> butyrate [peroxisome]. butyrate (n-C4:0) transport, cytoplasm-peroxisome, no gene assigned.
- butyrate [peroxisome] -> butyrate [cytoplasm]. butyrate (n-C4:0) transport, cytoplasm-peroxisome (reversible), no gene assigned.
- butyrate [cytoplasm] -> butyrate [extracellular]. butyrate (n-C4:0) transport (reversible), encoded by QDR1 [YIL120W] or QDR2 [YIL121W] or AQR1 [YNL065W].
- hexanoate [extracellular] -> hexanoate [cytoplasm]. hexanoate (n-C6:0) transport, encoded by QDR1 [YIL120W] or QDR2 [YIL121W] or AQR1 [YNL065W].
- hexanoate [cytoplasm] -> hexanoate [peroxisome]. hexanoate (n-C6:0) transport, cytoplasm-peroxisome, no gene assigned.
- hexanoate [peroxisome] -> hexanoate [cytoplasm]. hexanoate (n-C6:0) transport, cytoplasm-peroxisome (reversible), no gene assigned.
- hexanoate [cytoplasm] -> hexanoate [extracellular]. hexanoate (n-C6:0) transport (reversible), encoded by QDR1 [YIL120W] or QDR2 [YIL121W] or AQR1 [YNL065W].
- 1-acylglycerophosphocholine (16:0) + palmitoleoyl-CoA(4-) -> phosphatidylcholine (1-16:0, 2-16:1) + CoA in the mitochondrial membrane. lysoPC acyltransferase (1-16:0, 2-16:1), mitochondrial membrane, no gene assigned.
- phosphatidylcholine (1-16:0, 2-16:1) [mitochondrial membrane] -> phosphatidylcholine (1-16:0, 2-16:1) [endoplasmic reticulum membrane]. phosphatidylcholine (1-16:0, 2-16:1) transport, ER membrane-mitochondrial membrane (reversible), no gene assigned.
- phosphatidylcholine (1-16:0, 2-16:1) [endoplasmic reticulum membrane] -> phosphatidylcholine (1-16:0, 2-16:1) [lipid particle]. phosphatidylcholine (1-16:0, 2-16:1) transport, ER membrane-lipid particle, no gene assigned.
- phosphatidylcholine (1-16:0, 2-16:1) [lipid particle] -> phosphatidylcholine (1-16:0, 2-16:1) [endoplasmic reticulum membrane]. phosphatidylcholine (1-16:0, 2-16:1) transport, ER membrane-lipid particle (reversible), no gene assigned.
- phosphatidylcholine (1-16:0, 2-16:1) [endoplasmic reticulum membrane] -> phosphatidylcholine (1-16:0, 2-16:1) [mitochondrial membrane]. phosphatidylcholine (1-16:0, 2-16:1) transport, ER membrane-mitochondrial membrane, no gene assigned.
- phosphatidylcholine (1-16:0, 2-16:1) [endoplasmic reticulum membrane] -> phosphatidylcholine (1-16:0, 2-16:1) [cell envelope]. phosphatidylcholine (1-16:0, 2-16:1) transport, ER membrane-cell envelope, no gene assigned.
- phosphatidylcholine (1-16:0, 2-16:1) [cell envelope] -> phosphatidylcholine (1-16:0, 2-16:1) [endoplasmic reticulum membrane]. phosphatidylcholine (1-16:0, 2-16:1) transport, ER membrane-cell envelope (reversible), no gene assigned.
- 1-acylglycerophosphocholine (16:0) + oleoyl-CoA -> phosphatidylcholine (1-16:0, 2-18:1) + CoA in the mitochondrial membrane. lysoPC acyltransferase (1-16:0, 2-18:1), mitochondrial membrane, no gene assigned.
- phosphatidylcholine (1-16:0, 2-18:1) [mitochondrial membrane] -> phosphatidylcholine (1-16:0, 2-18:1) [endoplasmic reticulum membrane]. phosphatidylcholine (1-16:0, 2-18:1) transport, ER membrane-mitochondrial membrane (reversible), no gene assigned.
- phosphatidylcholine (1-16:0, 2-18:1) [endoplasmic reticulum membrane] -> phosphatidylcholine (1-16:0, 2-18:1) [lipid particle]. phosphatidylcholine (1-16:0, 2-18:1) transport, ER membrane-lipid particle, no gene assigned.
- phosphatidylcholine (1-16:0, 2-18:1) [lipid particle] -> phosphatidylcholine (1-16:0, 2-18:1) [endoplasmic reticulum membrane]. phosphatidylcholine (1-16:0, 2-18:1) transport, ER membrane-lipid particle (reversible), no gene assigned.
- phosphatidylcholine (1-16:0, 2-18:1) [endoplasmic reticulum membrane] -> phosphatidylcholine (1-16:0, 2-18:1) [mitochondrial membrane]. phosphatidylcholine (1-16:0, 2-18:1) transport, ER membrane-mitochondrial membrane, no gene assigned.
- phosphatidylcholine (1-16:0, 2-18:1) [endoplasmic reticulum membrane] -> phosphatidylcholine (1-16:0, 2-18:1) [cell envelope]. phosphatidylcholine (1-16:0, 2-18:1) transport, ER membrane-cell envelope, no gene assigned.
- phosphatidylcholine (1-16:0, 2-18:1) [cell envelope] -> phosphatidylcholine (1-16:0, 2-18:1) [endoplasmic reticulum membrane]. phosphatidylcholine (1-16:0, 2-18:1) transport, ER membrane-cell envelope (reversible), no gene assigned.
- 1-acylglycerophosphocholine (16:1) + palmitoleoyl-CoA(4-) -> phosphatidylcholine (1-16:1, 2-16:1) + CoA in the mitochondrial membrane. lysoPC acyltransferase (1-16:1, 2-16:1), mitochondrial membrane, no gene assigned.
- phosphatidylcholine (1-16:1, 2-16:1) [mitochondrial membrane] -> phosphatidylcholine (1-16:1, 2-16:1) [endoplasmic reticulum membrane]. phosphatidylcholine (1-16:1, 2-16:1) transport, ER membrane-mitochondrial membrane (reversible), no gene assigned.
- phosphatidylcholine (1-16:1, 2-16:1) [endoplasmic reticulum membrane] -> phosphatidylcholine (1-16:1, 2-16:1) [lipid particle]. phosphatidylcholine (1-16:1, 2-16:1) transport, ER membrane-lipid particle, no gene assigned.
- phosphatidylcholine (1-16:1, 2-16:1) [lipid particle] -> phosphatidylcholine (1-16:1, 2-16:1) [endoplasmic reticulum membrane]. phosphatidylcholine (1-16:1, 2-16:1) transport, ER membrane-lipid particle (reversible), no gene assigned.
- phosphatidylcholine (1-16:1, 2-16:1) [endoplasmic reticulum membrane] -> phosphatidylcholine (1-16:1, 2-16:1) [mitochondrial membrane]. phosphatidylcholine (1-16:1, 2-16:1) transport, ER membrane-mitochondrial membrane, no gene assigned.
- phosphatidylcholine (1-16:1, 2-16:1) [endoplasmic reticulum membrane] -> phosphatidylcholine (1-16:1, 2-16:1) [cell envelope]. phosphatidylcholine (1-16:1, 2-16:1) transport, ER membrane-cell envelope, no gene assigned.
- phosphatidylcholine (1-16:1, 2-16:1) [cell envelope] -> phosphatidylcholine (1-16:1, 2-16:1) [endoplasmic reticulum membrane]. phosphatidylcholine (1-16:1, 2-16:1) transport, ER membrane-cell envelope (reversible), no gene assigned.
- 1-acylglycerophosphocholine (16:1) + oleoyl-CoA -> phosphatidylcholine (1-16:1, 2-18:1) + CoA in the mitochondrial membrane. lysoPC acyltransferase (1-16:1, 2-18:1), mitochondrial membrane, no gene assigned.
- phosphatidylcholine (1-16:1, 2-18:1) [mitochondrial membrane] -> phosphatidylcholine (1-16:1, 2-18:1) [endoplasmic reticulum membrane]. phosphatidylcholine (1-16:1, 2-18:1) transport, ER membrane-mitochondrial membrane (reversible), no gene assigned.
- phosphatidylcholine (1-16:1, 2-18:1) [endoplasmic reticulum membrane] -> phosphatidylcholine (1-16:1, 2-18:1) [lipid particle]. phosphatidylcholine (1-16:1, 2-18:1) transport, ER membrane-lipid particle, no gene assigned.
- phosphatidylcholine (1-16:1, 2-18:1) [lipid particle] -> phosphatidylcholine (1-16:1, 2-18:1) [endoplasmic reticulum membrane]. phosphatidylcholine (1-16:1, 2-18:1) transport, ER membrane-lipid particle (reversible), no gene assigned.
- phosphatidylcholine (1-16:1, 2-18:1) [endoplasmic reticulum membrane] -> phosphatidylcholine (1-16:1, 2-18:1) [mitochondrial membrane]. phosphatidylcholine (1-16:1, 2-18:1) transport, ER membrane-mitochondrial membrane, no gene assigned.
- phosphatidylcholine (1-16:1, 2-18:1) [endoplasmic reticulum membrane] -> phosphatidylcholine (1-16:1, 2-18:1) [cell envelope]. phosphatidylcholine (1-16:1, 2-18:1) transport, ER membrane-cell envelope, no gene assigned.
- phosphatidylcholine (1-16:1, 2-18:1) [cell envelope] -> phosphatidylcholine (1-16:1, 2-18:1) [endoplasmic reticulum membrane]. phosphatidylcholine (1-16:1, 2-18:1) transport, ER membrane-cell envelope (reversible), no gene assigned.
- 1-acylglycerophosphocholine (18:0) + palmitoleoyl-CoA(4-) -> phosphatidylcholine (1-18:0, 2-16:1) + CoA in the mitochondrial membrane. lysoPC acyltransferase (1-18:0, 2-16:1), mitochondrial membrane, no gene assigned.
- phosphatidylcholine (1-18:0, 2-16:1) [mitochondrial membrane] -> phosphatidylcholine (1-18:0, 2-16:1) [endoplasmic reticulum membrane]. phosphatidylcholine (1-18:0, 2-16:1) transport, ER membrane-mitochondrial membrane (reversible), no gene assigned.
- phosphatidylcholine (1-18:0, 2-16:1) [endoplasmic reticulum membrane] -> phosphatidylcholine (1-18:0, 2-16:1) [lipid particle]. phosphatidylcholine (1-18:0, 2-16:1) transport, ER membrane-lipid particle, no gene assigned.
- phosphatidylcholine (1-18:0, 2-16:1) [lipid particle] -> phosphatidylcholine (1-18:0, 2-16:1) [endoplasmic reticulum membrane]. phosphatidylcholine (1-18:0, 2-16:1) transport, ER membrane-lipid particle (reversible), no gene assigned.
- phosphatidylcholine (1-18:0, 2-16:1) [endoplasmic reticulum membrane] -> phosphatidylcholine (1-18:0, 2-16:1) [mitochondrial membrane]. phosphatidylcholine (1-18:0, 2-16:1) transport, ER membrane-mitochondrial membrane, no gene assigned.
- phosphatidylcholine (1-18:0, 2-16:1) [endoplasmic reticulum membrane] -> phosphatidylcholine (1-18:0, 2-16:1) [cell envelope]. phosphatidylcholine (1-18:0, 2-16:1) transport, ER membrane-cell envelope, no gene assigned.
- phosphatidylcholine (1-18:0, 2-16:1) [cell envelope] -> phosphatidylcholine (1-18:0, 2-16:1) [endoplasmic reticulum membrane]. phosphatidylcholine (1-18:0, 2-16:1) transport, ER membrane-cell envelope (reversible), no gene assigned.
- 1-acylglycerophosphocholine (18:0) + oleoyl-CoA -> phosphatidylcholine (1-18:0, 2-18:1) + CoA in the mitochondrial membrane. lysoPC acyltransferase (1-18:0, 2-18:1), mitochondrial membrane, no gene assigned.
- phosphatidylcholine (1-18:0, 2-18:1) [mitochondrial membrane] -> phosphatidylcholine (1-18:0, 2-18:1) [endoplasmic reticulum membrane]. phosphatidylcholine (1-18:0, 2-18:1) transport, ER membrane-mitochondrial membrane (reversible), no gene assigned.
- phosphatidylcholine (1-18:0, 2-18:1) [endoplasmic reticulum membrane] -> phosphatidylcholine (1-18:0, 2-18:1) [lipid particle]. phosphatidylcholine (1-18:0, 2-18:1) transport, ER membrane-lipid particle, no gene assigned.
- phosphatidylcholine (1-18:0, 2-18:1) [lipid particle] -> phosphatidylcholine (1-18:0, 2-18:1) [endoplasmic reticulum membrane]. phosphatidylcholine (1-18:0, 2-18:1) transport, ER membrane-lipid particle (reversible), no gene assigned.
- phosphatidylcholine (1-18:0, 2-18:1) [endoplasmic reticulum membrane] -> phosphatidylcholine (1-18:0, 2-18:1) [mitochondrial membrane]. phosphatidylcholine (1-18:0, 2-18:1) transport, ER membrane-mitochondrial membrane, no gene assigned.
- phosphatidylcholine (1-18:0, 2-18:1) [endoplasmic reticulum membrane] -> phosphatidylcholine (1-18:0, 2-18:1) [cell envelope]. phosphatidylcholine (1-18:0, 2-18:1) transport, ER membrane-cell envelope, no gene assigned.
- phosphatidylcholine (1-18:0, 2-18:1) [cell envelope] -> phosphatidylcholine (1-18:0, 2-18:1) [endoplasmic reticulum membrane]. phosphatidylcholine (1-18:0, 2-18:1) transport, ER membrane-cell envelope (reversible), no gene assigned.
- 1-acylglycerophosphocholine (18:1) + palmitoleoyl-CoA(4-) -> phosphatidylcholine (1-18:1, 2-16:1) + CoA in the mitochondrial membrane. lysoPC acyltransferase (1-18:1, 2-16:1), mitochondrial membrane, no gene assigned.
- phosphatidylcholine (1-18:1, 2-16:1) [mitochondrial membrane] -> phosphatidylcholine (1-18:1, 2-16:1) [endoplasmic reticulum membrane]. phosphatidylcholine (1-18:1, 2-16:1) transport, ER membrane-mitochondrial membrane (reversible), no gene assigned.
- phosphatidylcholine (1-18:1, 2-16:1) [endoplasmic reticulum membrane] -> phosphatidylcholine (1-18:1, 2-16:1) [lipid particle]. phosphatidylcholine (1-18:1, 2-16:1) transport, ER membrane-lipid particle, no gene assigned.
- phosphatidylcholine (1-18:1, 2-16:1) [lipid particle] -> phosphatidylcholine (1-18:1, 2-16:1) [endoplasmic reticulum membrane]. phosphatidylcholine (1-18:1, 2-16:1) transport, ER membrane-lipid particle (reversible), no gene assigned.
- phosphatidylcholine (1-18:1, 2-16:1) [endoplasmic reticulum membrane] -> phosphatidylcholine (1-18:1, 2-16:1) [mitochondrial membrane]. phosphatidylcholine (1-18:1, 2-16:1) transport, ER membrane-mitochondrial membrane, no gene assigned.
- phosphatidylcholine (1-18:1, 2-16:1) [endoplasmic reticulum membrane] -> phosphatidylcholine (1-18:1, 2-16:1) [cell envelope]. phosphatidylcholine (1-18:1, 2-16:1) transport, ER membrane-cell envelope, no gene assigned.
- phosphatidylcholine (1-18:1, 2-16:1) [cell envelope] -> phosphatidylcholine (1-18:1, 2-16:1) [endoplasmic reticulum membrane]. phosphatidylcholine (1-18:1, 2-16:1) transport, ER membrane-cell envelope (reversible), no gene assigned.
- 1-acylglycerophosphocholine (18:1) + oleoyl-CoA -> phosphatidylcholine (1-18:1, 2-18:1) + CoA in the mitochondrial membrane. lysoPC acyltransferase (1-18:1, 2-18:1), mitochondrial membrane, no gene assigned.
- phosphatidylcholine (1-18:1, 2-18:1) [mitochondrial membrane] -> phosphatidylcholine (1-18:1, 2-18:1) [endoplasmic reticulum membrane]. phosphatidylcholine (1-18:1, 2-18:1) transport, ER membrane-mitochondrial membrane (reversible), no gene assigned.
- phosphatidylcholine (1-18:1, 2-18:1) [endoplasmic reticulum membrane] -> phosphatidylcholine (1-18:1, 2-18:1) [lipid particle]. phosphatidylcholine (1-18:1, 2-18:1) transport, ER membrane-lipid particle, no gene assigned.
- phosphatidylcholine (1-18:1, 2-18:1) [lipid particle] -> phosphatidylcholine (1-18:1, 2-18:1) [endoplasmic reticulum membrane]. phosphatidylcholine (1-18:1, 2-18:1) transport, ER membrane-lipid particle (reversible), no gene assigned.
- phosphatidylcholine (1-18:1, 2-18:1) [endoplasmic reticulum membrane] -> phosphatidylcholine (1-18:1, 2-18:1) [mitochondrial membrane]. phosphatidylcholine (1-18:1, 2-18:1) transport, ER membrane-mitochondrial membrane, no gene assigned.
- phosphatidylcholine (1-18:1, 2-18:1) [endoplasmic reticulum membrane] -> phosphatidylcholine (1-18:1, 2-18:1) [cell envelope]. phosphatidylcholine (1-18:1, 2-18:1) transport, ER membrane-cell envelope, no gene assigned.
- phosphatidylcholine (1-18:1, 2-18:1) [cell envelope] -> phosphatidylcholine (1-18:1, 2-18:1) [endoplasmic reticulum membrane]. phosphatidylcholine (1-18:1, 2-18:1) transport, ER membrane-cell envelope (reversible), no gene assigned.
- malonyl-CoA [cytoplasm] -> malonyl-CoA [endoplasmic reticulum membrane]. malonyl-CoA transport, cytoplasm-ER membrane, no gene assigned.
- malonyl-CoA [endoplasmic reticulum membrane] -> malonyl-CoA [cytoplasm]. malonyl-CoA transport, cytoplasm-ER membrane (reversible), no gene assigned.
- lauroyl-CoA [cytoplasm] -> lauroyl-CoA [endoplasmic reticulum membrane]. lauroyl-CoA transport, cytoplasm-ER membrane, no gene assigned.
- lauroyl-CoA [endoplasmic reticulum membrane] -> lauroyl-CoA [cytoplasm]. lauroyl-CoA transport, cytoplasm-ER membrane (reversible), no gene assigned.
- lauroyl-CoA [cytoplasm] -> lauroyl-CoA [lipid particle]. lauroyl-CoA transport, cytoplasm-lipid particle, no gene assigned.
- lauroyl-CoA [lipid particle] -> lauroyl-CoA [cytoplasm]. lauroyl-CoA transport, cytoplasm-lipid particle (reversible), no gene assigned.
- myristoyl-CoA [cytoplasm] -> myristoyl-CoA [endoplasmic reticulum membrane]. myristoyl-CoA transport, cytoplasm-ER membrane, no gene assigned.
- myristoyl-CoA [endoplasmic reticulum membrane] -> myristoyl-CoA [cytoplasm]. myristoyl-CoA transport, cytoplasm-ER membrane (reversible), no gene assigned.
- myristoyl-CoA [cytoplasm] -> myristoyl-CoA [lipid particle]. myristoyl-CoA transport, cytoplasm-lipid particle, no gene assigned.
- myristoyl-CoA [lipid particle] -> myristoyl-CoA [cytoplasm]. myristoyl-CoA transport, cytoplasm-lipid particle (reversible), no gene assigned.
- palmitoleoyl-CoA(4-) [cytoplasm] -> palmitoleoyl-CoA(4-) [endoplasmic reticulum membrane]. palmitoleoyl-CoA transport, cytoplasm-ER membrane, no gene assigned.
- palmitoleoyl-CoA(4-) [endoplasmic reticulum membrane] -> palmitoleoyl-CoA(4-) [cytoplasm]. palmitoleoyl-CoA transport, cytoplasm-ER membrane (reversible), no gene assigned.
- palmitoleoyl-CoA(4-) [cytoplasm] -> palmitoleoyl-CoA(4-) [lipid particle]. palmitoleoyl-CoA transport, cytoplasm-lipid particle, no gene assigned.
- palmitoleoyl-CoA(4-) [lipid particle] -> palmitoleoyl-CoA(4-) [cytoplasm]. palmitoleoyl-CoA transport, cytoplasm-lipid particle (reversible), no gene assigned.
- palmitoleoyl-CoA(4-) [cytoplasm] -> palmitoleoyl-CoA(4-) [mitochondrial membrane]. palmitoleoyl-CoA transport, cytoplasm-mitochondrial membrane, no gene assigned.
- palmitoleoyl-CoA(4-) [mitochondrial membrane] -> palmitoleoyl-CoA(4-) [cytoplasm]. palmitoleoyl-CoA transport, cytoplasm-mitochondrial membrane (reversible), no gene assigned.
- oleoyl-CoA [cytoplasm] -> oleoyl-CoA [endoplasmic reticulum membrane]. oleoyl-CoA transport, cytoplasm-ER membrane, no gene assigned.
- oleoyl-CoA [endoplasmic reticulum membrane] -> oleoyl-CoA [cytoplasm]. oleoyl-CoA transport, cytoplasm-ER membrane (reversible), no gene assigned.
- oleoyl-CoA [cytoplasm] -> oleoyl-CoA [lipid particle]. oleoyl-CoA transport, cytoplasm-lipid particle, no gene assigned.
- oleoyl-CoA [lipid particle] -> oleoyl-CoA [cytoplasm]. oleoyl-CoA transport, cytoplasm-lipid particle (reversible), no gene assigned.
- oleoyl-CoA [cytoplasm] -> oleoyl-CoA [mitochondrial membrane]. oleoyl-CoA transport, cytoplasm-mitochondrial membrane, no gene assigned.
- oleoyl-CoA [mitochondrial membrane] -> oleoyl-CoA [cytoplasm]. oleoyl-CoA transport, cytoplasm-mitochondrial membrane (reversible), no gene assigned.
- icosanoyl-CoA [cytoplasm] -> icosanoyl-CoA [endoplasmic reticulum membrane]. icosanoyl-CoA transport, cytoplasm-ER membrane, no gene assigned.
- icosanoyl-CoA [endoplasmic reticulum membrane] -> icosanoyl-CoA [cytoplasm]. icosanoyl-CoA transport, cytoplasm-ER membrane (reversible), no gene assigned.
- icosanoyl-CoA [cytoplasm] -> icosanoyl-CoA [cell envelope]. icosanoyl-CoA transport, cell envelope-cytoplasm (reversible), no gene assigned.
- icosanoyl-CoA [cell envelope] -> icosanoyl-CoA [cytoplasm]. icosanoyl-CoA transport, cell envelope-cytoplasm, no gene assigned.
- CTP [cytoplasm] -> CTP [endoplasmic reticulum membrane]. CTP transport, cytoplasm-ER membrane, no gene assigned.
- CTP [endoplasmic reticulum membrane] -> CTP [cytoplasm]. CTP transport, cytoplasm-ER membrane (reversible), no gene assigned.
- CDP-ethanolamine [cytoplasm] -> CDP-ethanolamine [endoplasmic reticulum membrane]. CDP-ethanolamine transport, cytoplasm-ER membrane, no gene assigned.
- CDP-ethanolamine [endoplasmic reticulum membrane] -> CDP-ethanolamine [cytoplasm]. CDP-ethanolamine transport, cytoplasm-ER membrane (reversible), no gene assigned.
- CDP-choline [cytoplasm] -> CDP-choline [endoplasmic reticulum membrane]. CDP-choline transport, cytoplasm-ER membrane, no gene assigned.
- CDP-choline [endoplasmic reticulum membrane] -> CDP-choline [cytoplasm]. CDP-choline transport, cytoplasm-ER membrane (reversible), no gene assigned.
- 1-phosphatidyl-1D-myo-inositol (1-16:0, 2-16:1) [cytoplasm] -> 1-phosphatidyl-1D-myo-inositol (1-16:0, 2-16:1) [endoplasmic reticulum membrane]. 1-phosphatidyl-1D-myo-inositol (1-16:0, 2-16:1) transport, cytoplasm-ER membrane, no gene assigned.
- 1-phosphatidyl-1D-myo-inositol (1-16:0, 2-16:1) [endoplasmic reticulum membrane] -> 1-phosphatidyl-1D-myo-inositol (1-16:0, 2-16:1) [Golgi membrane]. 1-phosphatidyl-1D-myo-inositol (1-16:0, 2-16:1) transport, ER membrane-Golgi membrane, no gene assigned.
- 1-phosphatidyl-1D-myo-inositol (1-16:0, 2-16:1) [Golgi membrane] -> 1-phosphatidyl-1D-myo-inositol (1-16:0, 2-16:1) [endoplasmic reticulum membrane]. 1-phosphatidyl-1D-myo-inositol (1-16:0, 2-16:1) transport, ER membrane-Golgi membrane (reversible), no gene assigned.
- 1-phosphatidyl-1D-myo-inositol (1-16:0, 2-16:1) [endoplasmic reticulum membrane] -> 1-phosphatidyl-1D-myo-inositol (1-16:0, 2-16:1) [vacuolar membrane]. 1-phosphatidyl-1D-myo-inositol (1-16:0, 2-16:1) transport, ER membrane-vacuolar membrane, no gene assigned.
- 1-phosphatidyl-1D-myo-inositol (1-16:0, 2-16:1) [vacuolar membrane] -> 1-phosphatidyl-1D-myo-inositol (1-16:0, 2-16:1) [endoplasmic reticulum membrane]. 1-phosphatidyl-1D-myo-inositol (1-16:0, 2-16:1) transport, ER membrane-vacuolar membrane (reversible), no gene assigned.
- 1-phosphatidyl-1D-myo-inositol (1-16:0, 2-16:1) [endoplasmic reticulum membrane] -> 1-phosphatidyl-1D-myo-inositol (1-16:0, 2-16:1) [cell envelope]. 1-phosphatidyl-1D-myo-inositol (1-16:0, 2-16:1) transport, ER membrane-cell envelope, no gene assigned.
- 1-phosphatidyl-1D-myo-inositol (1-16:0, 2-16:1) [cell envelope] -> 1-phosphatidyl-1D-myo-inositol (1-16:0, 2-16:1) [endoplasmic reticulum membrane]. 1-phosphatidyl-1D-myo-inositol (1-16:0, 2-16:1) transport, ER membrane-cell envelope (reversible), no gene assigned.
- 1-phosphatidyl-1D-myo-inositol (1-16:0, 2-16:1) [endoplasmic reticulum membrane] -> 1-phosphatidyl-1D-myo-inositol (1-16:0, 2-16:1) [nucleus]. 1-phosphatidyl-1D-myo-inositol (1-16:0, 2-16:1) transport, ER membrane-nucleus, no gene assigned.
- 1-phosphatidyl-1D-myo-inositol (1-16:0, 2-16:1) [nucleus] -> 1-phosphatidyl-1D-myo-inositol (1-16:0, 2-16:1) [endoplasmic reticulum membrane]. 1-phosphatidyl-1D-myo-inositol (1-16:0, 2-16:1) transport, ER membrane-nucleus (reversible), no gene assigned.
- 1-phosphatidyl-1D-myo-inositol (1-16:0, 2-16:1) [endoplasmic reticulum membrane] -> 1-phosphatidyl-1D-myo-inositol (1-16:0, 2-16:1) [cytoplasm]. 1-phosphatidyl-1D-myo-inositol (1-16:0, 2-16:1) transport, cytoplasm-ER membrane (reversible), no gene assigned.
- 1-phosphatidyl-1D-myo-inositol (1-16:1, 2-16:1) [cytoplasm] -> 1-phosphatidyl-1D-myo-inositol (1-16:1, 2-16:1) [endoplasmic reticulum membrane]. 1-phosphatidyl-1D-myo-inositol (1-16:1, 2-16:1) transport, cytoplasm-ER membrane, no gene assigned.
- 1-phosphatidyl-1D-myo-inositol (1-16:1, 2-16:1) [endoplasmic reticulum membrane] -> 1-phosphatidyl-1D-myo-inositol (1-16:1, 2-16:1) [Golgi membrane]. 1-phosphatidyl-1D-myo-inositol (1-16:1, 2-16:1) transport, ER membrane-Golgi membrane, no gene assigned.
- 1-phosphatidyl-1D-myo-inositol (1-16:1, 2-16:1) [Golgi membrane] -> 1-phosphatidyl-1D-myo-inositol (1-16:1, 2-16:1) [endoplasmic reticulum membrane]. 1-phosphatidyl-1D-myo-inositol (1-16:1, 2-16:1) transport, ER membrane-Golgi membrane (reversible), no gene assigned.
- 1-phosphatidyl-1D-myo-inositol (1-16:1, 2-16:1) [endoplasmic reticulum membrane] -> 1-phosphatidyl-1D-myo-inositol (1-16:1, 2-16:1) [vacuolar membrane]. 1-phosphatidyl-1D-myo-inositol (1-16:1, 2-16:1) transport, ER membrane-vacuolar membrane, no gene assigned.
- 1-phosphatidyl-1D-myo-inositol (1-16:1, 2-16:1) [vacuolar membrane] -> 1-phosphatidyl-1D-myo-inositol (1-16:1, 2-16:1) [endoplasmic reticulum membrane]. 1-phosphatidyl-1D-myo-inositol (1-16:1, 2-16:1) transport, ER membrane-vacuolar membrane (reversible), no gene assigned.
- 1-phosphatidyl-1D-myo-inositol (1-16:1, 2-16:1) [endoplasmic reticulum membrane] -> 1-phosphatidyl-1D-myo-inositol (1-16:1, 2-16:1) [cell envelope]. 1-phosphatidyl-1D-myo-inositol (1-16:1, 2-16:1) transport, ER membrane-cell envelope, no gene assigned.
- 1-phosphatidyl-1D-myo-inositol (1-16:1, 2-16:1) [cell envelope] -> 1-phosphatidyl-1D-myo-inositol (1-16:1, 2-16:1) [endoplasmic reticulum membrane]. 1-phosphatidyl-1D-myo-inositol (1-16:1, 2-16:1) transport, ER membrane-cell envelope (reversible), no gene assigned.
- 1-phosphatidyl-1D-myo-inositol (1-16:1, 2-16:1) [endoplasmic reticulum membrane] -> 1-phosphatidyl-1D-myo-inositol (1-16:1, 2-16:1) [nucleus]. 1-phosphatidyl-1D-myo-inositol (1-16:1, 2-16:1) transport, ER membrane-nucleus, no gene assigned.
- 1-phosphatidyl-1D-myo-inositol (1-16:1, 2-16:1) [nucleus] -> 1-phosphatidyl-1D-myo-inositol (1-16:1, 2-16:1) [endoplasmic reticulum membrane]. 1-phosphatidyl-1D-myo-inositol (1-16:1, 2-16:1) transport, ER membrane-nucleus (reversible), no gene assigned.
- 1-phosphatidyl-1D-myo-inositol (1-16:1, 2-16:1) [endoplasmic reticulum membrane] -> 1-phosphatidyl-1D-myo-inositol (1-16:1, 2-16:1) [cytoplasm]. 1-phosphatidyl-1D-myo-inositol (1-16:1, 2-16:1) transport, cytoplasm-ER membrane (reversible), no gene assigned.
- 1-phosphatidyl-1D-myo-inositol (1-18:1, 2-16:1) [cytoplasm] -> 1-phosphatidyl-1D-myo-inositol (1-18:1, 2-16:1) [endoplasmic reticulum membrane]. 1-phosphatidyl-1D-myo-inositol (1-18:1, 2-16:1) transport, cytoplasm-ER membrane, no gene assigned.
- 1-phosphatidyl-1D-myo-inositol (1-18:1, 2-16:1) [endoplasmic reticulum membrane] -> 1-phosphatidyl-1D-myo-inositol (1-18:1, 2-16:1) [Golgi membrane]. 1-phosphatidyl-1D-myo-inositol (1-18:1, 2-16:1) transport, ER membrane-Golgi membrane, no gene assigned.
- 1-phosphatidyl-1D-myo-inositol (1-18:1, 2-16:1) [Golgi membrane] -> 1-phosphatidyl-1D-myo-inositol (1-18:1, 2-16:1) [endoplasmic reticulum membrane]. 1-phosphatidyl-1D-myo-inositol (1-18:1, 2-16:1) transport, ER membrane-Golgi membrane (reversible), no gene assigned.
- 1-phosphatidyl-1D-myo-inositol (1-18:1, 2-16:1) [endoplasmic reticulum membrane] -> 1-phosphatidyl-1D-myo-inositol (1-18:1, 2-16:1) [vacuolar membrane]. 1-phosphatidyl-1D-myo-inositol (1-18:1, 2-16:1) transport, ER membrane-vacuolar membrane, no gene assigned.
- 1-phosphatidyl-1D-myo-inositol (1-18:1, 2-16:1) [vacuolar membrane] -> 1-phosphatidyl-1D-myo-inositol (1-18:1, 2-16:1) [endoplasmic reticulum membrane]. 1-phosphatidyl-1D-myo-inositol (1-18:1, 2-16:1) transport, ER membrane-vacuolar membrane (reversible), no gene assigned.
- 1-phosphatidyl-1D-myo-inositol (1-18:1, 2-16:1) [endoplasmic reticulum membrane] -> 1-phosphatidyl-1D-myo-inositol (1-18:1, 2-16:1) [cell envelope]. 1-phosphatidyl-1D-myo-inositol (1-18:1, 2-16:1) transport, ER membrane-cell envelope, no gene assigned.
- 1-phosphatidyl-1D-myo-inositol (1-18:1, 2-16:1) [cell envelope] -> 1-phosphatidyl-1D-myo-inositol (1-18:1, 2-16:1) [endoplasmic reticulum membrane]. 1-phosphatidyl-1D-myo-inositol (1-18:1, 2-16:1) transport, ER membrane-cell envelope (reversible), no gene assigned.
- 1-phosphatidyl-1D-myo-inositol (1-18:1, 2-16:1) [endoplasmic reticulum membrane] -> 1-phosphatidyl-1D-myo-inositol (1-18:1, 2-16:1) [nucleus]. 1-phosphatidyl-1D-myo-inositol (1-18:1, 2-16:1) transport, ER membrane-nucleus, no gene assigned.
- 1-phosphatidyl-1D-myo-inositol (1-18:1, 2-16:1) [nucleus] -> 1-phosphatidyl-1D-myo-inositol (1-18:1, 2-16:1) [endoplasmic reticulum membrane]. 1-phosphatidyl-1D-myo-inositol (1-18:1, 2-16:1) transport, ER membrane-nucleus (reversible), no gene assigned.
- 1-phosphatidyl-1D-myo-inositol (1-18:1, 2-16:1) [endoplasmic reticulum membrane] -> 1-phosphatidyl-1D-myo-inositol (1-18:1, 2-16:1) [cytoplasm]. 1-phosphatidyl-1D-myo-inositol (1-18:1, 2-16:1) transport, cytoplasm-ER membrane (reversible), no gene assigned.
- 1-phosphatidyl-1D-myo-inositol (1-16:0, 2-18:1) [cytoplasm] -> 1-phosphatidyl-1D-myo-inositol (1-16:0, 2-18:1) [endoplasmic reticulum membrane]. 1-phosphatidyl-1D-myo-inositol (1-16:0, 2-18:1) transport, cytoplasm-ER membrane, no gene assigned.
- 1-phosphatidyl-1D-myo-inositol (1-16:0, 2-18:1) [endoplasmic reticulum membrane] -> 1-phosphatidyl-1D-myo-inositol (1-16:0, 2-18:1) [Golgi membrane]. 1-phosphatidyl-1D-myo-inositol (1-16:0, 2-18:1) transport, ER membrane-Golgi membrane, no gene assigned.
- 1-phosphatidyl-1D-myo-inositol (1-16:0, 2-18:1) [Golgi membrane] -> 1-phosphatidyl-1D-myo-inositol (1-16:0, 2-18:1) [endoplasmic reticulum membrane]. 1-phosphatidyl-1D-myo-inositol (1-16:0, 2-18:1) transport, ER membrane-Golgi membrane (reversible), no gene assigned.
- 1-phosphatidyl-1D-myo-inositol (1-16:0, 2-18:1) [endoplasmic reticulum membrane] -> 1-phosphatidyl-1D-myo-inositol (1-16:0, 2-18:1) [vacuolar membrane]. 1-phosphatidyl-1D-myo-inositol (1-16:0, 2-18:1) transport, ER membrane-vacuolar membrane, no gene assigned.
- 1-phosphatidyl-1D-myo-inositol (1-16:0, 2-18:1) [vacuolar membrane] -> 1-phosphatidyl-1D-myo-inositol (1-16:0, 2-18:1) [endoplasmic reticulum membrane]. 1-phosphatidyl-1D-myo-inositol (1-16:0, 2-18:1) transport, ER membrane-vacuolar membrane (reversible), no gene assigned.
- 1-phosphatidyl-1D-myo-inositol (1-16:0, 2-18:1) [endoplasmic reticulum membrane] -> 1-phosphatidyl-1D-myo-inositol (1-16:0, 2-18:1) [cell envelope]. 1-phosphatidyl-1D-myo-inositol (1-16:0, 2-18:1) transport, ER membrane-cell envelope, no gene assigned.
- 1-phosphatidyl-1D-myo-inositol (1-16:0, 2-18:1) [cell envelope] -> 1-phosphatidyl-1D-myo-inositol (1-16:0, 2-18:1) [endoplasmic reticulum membrane]. 1-phosphatidyl-1D-myo-inositol (1-16:0, 2-18:1) transport, ER membrane-cell envelope (reversible), no gene assigned.
- 1-phosphatidyl-1D-myo-inositol (1-16:0, 2-18:1) [endoplasmic reticulum membrane] -> 1-phosphatidyl-1D-myo-inositol (1-16:0, 2-18:1) [nucleus]. 1-phosphatidyl-1D-myo-inositol (1-16:0, 2-18:1) transport, ER membrane-nucleus, no gene assigned.
- 1-phosphatidyl-1D-myo-inositol (1-16:0, 2-18:1) [nucleus] -> 1-phosphatidyl-1D-myo-inositol (1-16:0, 2-18:1) [endoplasmic reticulum membrane]. 1-phosphatidyl-1D-myo-inositol (1-16:0, 2-18:1) transport, ER membrane-nucleus (reversible), no gene assigned.
- 1-phosphatidyl-1D-myo-inositol (1-16:0, 2-18:1) [endoplasmic reticulum membrane] -> 1-phosphatidyl-1D-myo-inositol (1-16:0, 2-18:1) [cytoplasm]. 1-phosphatidyl-1D-myo-inositol (1-16:0, 2-18:1) transport, cytoplasm-ER membrane (reversible), no gene assigned.
- 1-phosphatidyl-1D-myo-inositol (1-16:1, 2-18:1) [cytoplasm] -> 1-phosphatidyl-1D-myo-inositol (1-16:1, 2-18:1) [endoplasmic reticulum membrane]. 1-phosphatidyl-1D-myo-inositol (1-16:1, 2-18:1) transport, cytoplasm-ER membrane, no gene assigned.
- 1-phosphatidyl-1D-myo-inositol (1-16:1, 2-18:1) [endoplasmic reticulum membrane] -> 1-phosphatidyl-1D-myo-inositol (1-16:1, 2-18:1) [Golgi membrane]. 1-phosphatidyl-1D-myo-inositol (1-16:1, 2-18:1) transport, ER membrane-Golgi membrane, no gene assigned.
- 1-phosphatidyl-1D-myo-inositol (1-16:1, 2-18:1) [Golgi membrane] -> 1-phosphatidyl-1D-myo-inositol (1-16:1, 2-18:1) [endoplasmic reticulum membrane]. 1-phosphatidyl-1D-myo-inositol (1-16:1, 2-18:1) transport, ER membrane-Golgi membrane (reversible), no gene assigned.
- 1-phosphatidyl-1D-myo-inositol (1-16:1, 2-18:1) [endoplasmic reticulum membrane] -> 1-phosphatidyl-1D-myo-inositol (1-16:1, 2-18:1) [vacuolar membrane]. 1-phosphatidyl-1D-myo-inositol (1-16:1, 2-18:1) transport, ER membrane-vacuolar membrane, no gene assigned.